Organism: Cognatiluteimonas weifangensis. Proteins placed by automatic annotation (unreviewed entries).

Member: tRNA (guanine(46)-N(7))-methyltransferase (EC 2.1.1.33). Genes: trmB (D0Y53_03270, A0A372DRG9)
  guanosine(46) in tRNA + S-adenosyl-L-methionine = N(7)-methylguanosine(46) in tRNA + S-adenosyl-L-homocysteine [RHEA:42708]

Pathway: N(7)-methylguanine-tRNA biosynthesis (trna modification) in Cognatiluteimonas weifangensis.
